Bacterial invasion of epithelial cells - Seriola lalandi dorsalis (Yellowtail amberjack)
KEGG pathway slal05100
Organism: Seriola lalandi dorsalis (Yellowtail amberjack) (Eukaryotes > Animals > Fishes > other Teleostei)
The steps and any description are KEGG's general ones. This genome's genes are matched to them by orthology.
Class: Human Diseases > Infectious disease: bacterial

Interactions and regulation (reference wiring, genes placed by orthology):
- Key: -> activation, -| inhibition, => induced expression, =| repressed expression, --- binding, -+- dissociation, ..> indirect effect, -/- lost interaction, ... state change.
- ctnnb1/111659284 [CTNNB1] is linked to ctnna1/ctnna2 and arhgap10 (relation type not given)
- arhgap10 -> actb2/actb1/111651354 [ACTB_G1]
- cbl/111651622 [CBL] ubiquitinates met
- met phosphorylates gab1/111658585 [GAB1]
- gab1/111658585 [GAB1] -> pik3r1 group (pik3r1, pik3r2, pik3r3b, pik3cb, pik3cd, 111649932 [PIK3R1_2_3], 111651451 [PIK3R1_2_3], 111670553 [PIK3R1_2_3], 111661265 [PIK3CA_B_D], 111671654 [PIK3CA_B_D], 111673607 [PIK3CA_B_D]); crkl/crk/111656071 [CRK]
- pik3r1 group -> cdc42 group (cdc42, cdc42l, 111654176 [CDC42], 111665702 [CDC42])
- cdc42 group -> wasla/111663662 [WASL]/111667708 [WASL]
- wasla/111663662 [WASL]/111667708 [WASL] -> actr2b group (actr2b, actr2a, arpc5b, arpc4, arpc4l, arpc3, arpc1a, arpc2, 111647195 [ACTR2], 111651178 [ACTR3], 111663445 [ACTR3], 111665237 [ACTR3], 111648408 [ARPC5], 111663305 [ARPC1A_B], 111667247 [ARPC1A_B])
- actr2b group -> actb2/actb1/111651354 [ACTB_G1]
- crkl/crk/111656071 [CRK] -> dock1
- dock1 -> rac1a/111667536 [RAC1]
- rac1a/111667536 [RAC1] -> wasf1/wasf2
- wasf1/wasf2 -> actr2b group
- src -> cttn/hcls1; ptk2aa/111657213 [PTK2]
- cttn/hcls1 -> dnm1a group (dnm1a, dnm3b, dnm3a, dnm2a, 111646084 [DNM1_3], 111665575 [DNM2])
- ptk2aa/111657213 [PTK2] -> bcar1
- bcar1 phosphorylates pxnb/111670942 [PXN]
- pxnb/111670942 [PXN] -> actb2/actb1/111651354 [ACTB_G1]
- 111652560 [FN1]/111668768 [FN1] -> itga5 group (itga5, itgb1a, 111668658 [ITGA5], 111668415 [ITGB1])
- itga5 group -> ilk
- ilk phosphorylates pxnb/111670942 [PXN]
- arhgef26 -> 111649300 [RHOG]/111652062 [RHOG]
- 111649300 [RHOG]/111652062 [RHOG] -> elmo1/elmo2/elmo3
- elmo1/elmo2/elmo3 -> dock1
- rhoab group (rhoab, 111658866 [RHOA], 111660814 [RHOA], 111662291 [RHOA], 111669019 [RHOA], 111669021 [RHOA]) -> actb2/actb1/111651354 [ACTB_G1]
- vcl/111658188 [VCL] -> actb2/actb1/111651354 [ACTB_G1]

Genes:
- 111661265: phosphatidylinositol 4,5-bisphosphate 3-kinase catalytic subunit alpha isoform [K00922; EC 2.7.1.153]
- pik3cb (111668884): phosphatidylinositol 4,5-bisphosphate 3-kinase catalytic subunit beta isoform [K00922; EC 2.7.1.153]
- pik3cd (111670636): phosphatidylinositol 4,5-bisphosphate 3-kinase catalytic subunit delta isoform [K00922; EC 2.7.1.153]
- 111671654: phosphatidylinositol 4,5-bisphosphate 3-kinase catalytic subunit alpha isoform-like isoform X1 [K00922; EC 2.7.1.153]
- 111673607: phosphatidylinositol 4,5-bisphosphate 3-kinase catalytic subunit alpha isoform-like isoform X1 [K00922; EC 2.7.1.153]
- 111646084: dynamin-1-like isoform X1 [K01528; EC 3.6.5.5]
- dnm1a (111664764): dynamin-1 isoform X1 [K01528; EC 3.6.5.5]
- dnm3b (111666524): dynamin-3-like [K01528; EC 3.6.5.5]
- dnm3a (111668200): dynamin-3 [K01528; EC 3.6.5.5]
- ctnnb1 (111658073): catenin beta-1 [K02105]
- 111659284: catenin beta 1 [K02105]
- 111649932: phosphoinositide-3-kinase regulatory subunit alpha/beta/delta [K02649]
- 111651451: phosphoinositide-3-kinase regulatory subunit alpha/beta/delta [K02649]
- pik3r1 (111666834): phosphatidylinositol 3-kinase regulatory subunit alpha isoform X1 [K02649]
- 111670553: phosphoinositide-3-kinase regulatory subunit alpha/beta/delta [K02649]
- pik3r2 (111671089): phosphoinositide-3-kinase regulatory subunit alpha/beta/delta [K02649]
- pik3r3b (111671597): phosphatidylinositol 3-kinase regulatory subunit gamma isoform X1 [K02649]
- 111667536: ras-related C3 botulinum toxin substrate 1-like [K04392]
- rac1a (111672005): ras-related C3 botulinum toxin substrate 1 [K04392]
- 111654176: cell division control protein 42 homolog isoform X1 [K04393]
- 111665702: cell division control protein 42 homolog [K04393]
- cdc42 (111668623): cell division control protein 42 homolog isoform X1 [K04393]
- cdc42l (111669926): cell division control protein 42 homolog [K04393]
- crkl (111655640): crk-like protein [K04438]
- 111656071: C-crk adapter molecule crk [K04438]
- crk (111671297): C-crk adapter molecule crk [K04438]
- 111658866: rho-related GTP-binding protein RhoA-C [K04513]
- 111660814: transforming protein RhoA [K04513]
- 111662291: Ras homolog gene family, member A [K04513]
- rhoab (111666387): rho-related GTP-binding protein RhoA-B-like [K04513]
- 111669019: rho-related GTP-binding protein RhoA-C-like [K04513]
- 111669021: rho-related GTP-binding protein RhoA-D-like [K04513]
- clta (111659694): clathrin light chain A isoform X1 [K04644]
- cltb (111652037): clathrin light chain B isoform X1 [K04645]
- 111651340: clathrin heavy chain 1-like isoform X1 [K04646]
- cltca (111663922): clathrin heavy chain 1 isoform X1 [K04646]
- cltcl1 (111665979): LOW QUALITY PROTEIN: clathrin heavy chain 1-like [K04646]
- 111651622: E3 ubiquitin-protein ligase CBL-like [K04707; EC 2.3.2.27]
- cbl (111652625): E3 ubiquitin-protein ligase CBL [K04707; EC 2.3.2.27]
- met (111672169): hepatocyte growth factor receptor [K05099; EC 2.7.10.1]
- ctnna1 (111650509): catenin alpha [K05691]
- ctnna2 (111663989): catenin alpha [K05691]
- actb2 (111647584): actin, cytoplasmic 1 [K05692]
- 111651354: actin beta/gamma 1 [K05692]
- actb1 (111673001): actin, cytoplasmic 1 [K05692]
- vcl (111657104): vinculin isoform X1 [K05700]
- 111658188: vinculin-like isoform X1 [K05700]
- src (111644184): proto-oncogene tyrosine-protein kinase Src isoform X1 [K05704; EC 2.7.10.2]
- src (111660679): proto-oncogene tyrosine-protein kinase Src isoform X1 [K05704; EC 2.7.10.2]
- 111652560: fibronectin-like isoform X1 [K05717]
- 111668768: fibronectin-like [K05717]
- itgb1a (111659838): integrin beta-1-like isoform X1 [K05719]
- 111668415: integrin beta-1-like isoform X1 [K05719]
- 111657213: focal adhesion kinase 1-like [K05725; EC 2.7.10.2]
- ptk2aa (111662376): focal adhesion kinase 1 isoform X1 [K05725; EC 2.7.10.2]
- bcar1 (111647742): breast cancer anti-estrogen resistance protein 1 isoform X1 [K05726]
- wasf2 (111659362): wiskott-Aldrich syndrome protein family member 2 [K05748]
- wasf1 (111650572): wiskott-Aldrich syndrome protein family member 1 isoform X1 [K05753]
- arpc5b (111645396): actin-related protein 2/3 complex subunit 5 [K05754]
- 111648408: actin related protein 2/3 complex, subunit 5 [K05754]
- arpc4 (111667728): actin related protein 2/3 complex, subunit 4 [K05755]
- arpc4l (111670949): actin-related protein 2/3 complex subunit 4 [K05755]
- arpc3 (111652992): actin-related protein 2/3 complex subunit 3 [K05756]
- arpc1a (111663292): actin related protein 2/3 complex, subunit 1A/1B [K05757]
- 111663305: actin related protein 2/3 complex, subunit 1A/1B [K05757]
- 111667247: actin related protein 2/3 complex, subunit 1A/1B [K05757]
- arpc2 (111665269): actin-related protein 2/3 complex subunit 2 [K05758]
- pxnb (111644953): paxillin [K05760]
- 111670942: paxillin [K05760]
- cttn (111659417): cortactin [K06106]
- hcls1 (111660026): cortactin [K06106]
- ilk (111653646): integrin-linked protein kinase [K06272; EC 2.7.11.1]
- ilk (111666302): integrin-linked protein kinase-like [K06272; EC 2.7.11.1]
- cav1 (111672162): caveolin-1 [K06278]
- shc1 (111656972): SHC-transforming protein 1 isoform X1 [K06279]
- itga5 (111661895): integrin alpha-5-like [K06484]
- 111668658: integrin alpha-5-like [K06484]
- 111649300: rho-related GTP-binding protein RhoG-like [K07863]
- 111652062: rho-related GTP-binding protein RhoG-like [K07863]
- gab1 (111653595): GRB2-associated-binding protein 1 [K09593]
- 111658585: GRB2-associated-binding protein 1 [K09593]
- elmo1 (111659257): engulfment and cell motility protein 1 isoform X1 [K12366]
- cav4b (111653214): caveolin 2 [K12958]
- cav4a (111657843): caveolin 2 [K12958]
- cav2 (111672165): caveolin-2 [K12958]
- cav3 (111651711): caveolin 3 [K12959]
- 111657852: caveolin 3 [K12959]
- dock1 (111655245): dedicator of cytokinesis protein 1 isoform X1 [K13708]
- mad2l2 (111656219): mitotic spindle assembly checkpoint protein MAD2B [K13728]
- arhgap10 (111652928): Rho GTPase-activating protein 10 [K13736]
- cd2ap (111661454): CD2-associated protein isoform X1 [K13738]
- arhgef26 (111655154): Rho guanine nucleotide exchange factor 26 [K13744]
- 111645829: neuronal-specific septin-3-like isoform X1 [K16938]
- septin12 (111647657): septin-9-like [K16938]
- septin9b (111659767): neuronal-specific septin-3-like isoform X1 [K16938]
- septin3 (111664542): neuronal-specific septin-3 isoform X1 [K16938]
- septin6 (111648226): septin-6 isoform X1 [K16939]
- 111652713: septin-8-A-like isoform X1 [K16939]
- septin8a (111672123): septin-8-A isoform X1 [K16939]
- zgc:63587 (111661019): septin-2 [K16942]
- septin2 (111661302): septin-2B isoform X1 [K16942]
- 111647195: actin-related protein 2-like [K17260]
- actr2b (111662009): actin-related protein 2 isoform X1 [K17260]
- actr2a (111672889): actin-related protein 2-A [K17260]
- shc2 (111654285): SHC-transforming protein 2 [K17447]
- shc3 (111664807): SHC-transforming protein 3 [K17448]
- shc4 (111661140): SHC-transforming protein 4 [K17449]
- 111651178: actin-related protein 3B-like [K18584]
- 111663445: actin-related protein 3 [K18584]
- 111665237: actin-related protein 3 [K18584]
- elmo2 (111667771): engulfment and cell motility protein 2 [K18985]
- elmo3 (111666066): engulfment and cell motility protein 3 [K19241]
- dnm2a (111653662): dynamin-2 isoform X1 [K23484; EC 3.6.5.5]
- 111665575: dynamin-2-like isoform X1 [K23484; EC 3.6.5.5]
- 111663662: neural Wiskott-Aldrich syndrome protein [K23612]
- wasla (111665087): neural Wiskott-Aldrich syndrome protein [K23612]
- 111667708: neural Wiskott-Aldrich syndrome protein [K23612]
